Organism: Amycolatopsis suaedae. Proteins placed by automatic annotation (unreviewed entries).

Other members. Genes: efp (EWH70_00540, A0A4Q7JCI1)

Pathway: polypeptide chain elongation (protein biosynthesis) in Amycolatopsis suaedae.
